# Pyruvate metabolism - Pseudomonas inefficax
KEGG pathway pix00620
Organism: Pseudomonas inefficax (Prokaryotes > Bacteria > other Gammaproteobacteria > Pseudomonas)
Projected from a reference pathway through KEGG orthologs, so not all of it need apply to this organism.
Only part of this genome's gene assignments is listed here.
Class: Metabolism > Carbohydrate metabolism

[Pyruvate oxidation, pyruvate => acetyl-CoA (module M00307, complete in this genome)]
1) Pyruvate + Thiamin diphosphate => 2-(alpha-Hydroxyethyl)thiamine diphosphate. Pyruvate + Thiamin diphosphate <=> 2-(alpha-Hydroxyethyl)thiamine diphosphate + CO2 (R00014, EC 1.2.4.1). Catalysed by pyruvate dehydrogenase E1 component: aceE (RIN61_13520).
2) 2-(alpha-Hydroxyethyl)thiamine diphosphate + Enzyme N6-(lipoyl)lysine <=> [Dihydrolipoyllysine-residue acetyltransferase] S-acetyldihydrolipoyllysine + Thiamin diphosphate (R03270, EC 1.2.4.1). Catalysed by pyruvate dehydrogenase E1 component: aceE.
3) [Dihydrolipoyllysine-residue acetyltransferase] S-acetyldihydrolipoyllysine <=> Acetyl-CoA + Enzyme N6-(dihydrolipoyl)lysine. Acetyl-CoA + Enzyme N6-(dihydrolipoyl)lysine <=> CoA + [Dihydrolipoyllysine-residue acetyltransferase] S-acetyldihydrolipoyllysine (R02569, EC 2.3.1.12). Catalysed by pyruvate dehydrogenase E2 component (dihydrolipoyllysine-residue acetyltransferase): aceF (RIN61_13515).
* Alternative to steps 1-3: Pyruvate => Acetyl-CoA. Pyruvate + CoA + NAD+ <=> Acetyl-CoA + CO2 + NADH + H+ (R00209, EC 1.2.1.104). Catalysed by pyruvate dehydrogenase E1 component: aceE; dihydrolipoyl dehydrogenase: lpdA (RIN61_03030), lpdA (RIN61_04030), lpdA (RIN61_11700); pyruvate dehydrogenase E2 component (dihydrolipoyllysine-residue acetyltransferase): aceF.
4) Enzyme N6-(dihydrolipoyl)lysine <=> Enzyme N6-(lipoyl)lysine. Enzyme N6-(dihydrolipoyl)lysine + NAD+ <=> Enzyme N6-(lipoyl)lysine + NADH + H+ (R07618, EC 1.8.1.4). Catalysed by dihydrolipoyl dehydrogenase: lpdA.

[Further reactions]
* Phosphoenolpyruvate => Oxaloacetate. Orthophosphate + Oxaloacetate <=> H2O + Phosphoenolpyruvate + CO2 (R00345, EC 4.1.1.31). Catalysed by phosphoenolpyruvate carboxylase: ppc (RIN61_17310).
* Acetyl-CoA <=> Acetyl phosphate. Acetyl-CoA + Orthophosphate <=> CoA + Acetyl phosphate (R00230, EC 2.3.1.8). Catalysed by phosphate acetyltransferase: pta (RIN61_15850).
* Pyruvate <=> Phosphoenolpyruvate. ATP + Pyruvate + H2O <=> AMP + Phosphoenolpyruvate + Orthophosphate (R00199, EC 2.7.9.2). Catalysed by pyruvate, water dikinase: ppsA (RIN61_19560).
* Phosphoenolpyruvate => Pyruvate. ATP + Pyruvate <=> ADP + Phosphoenolpyruvate (R00200, EC 2.7.1.40). Catalysed by pyruvate kinase: pyk (RIN61_03505), pyk (RIN61_06545).
* Acetate <=> Acetyl-CoA. ATP + Acetate + CoA <=> ADP + Acetyl-CoA + Orthophosphate (R00229, EC 6.2.1.13). Catalysed by acetate---CoA ligase (ADP-forming): RIN61_01170.
* Acetate <=> Acetyl adenylate. ATP + Acetate <=> Diphosphate + Acetyl adenylate (R00316, EC 6.2.1.1). Catalysed by acetyl-CoA synthetase: acs (RIN61_04155), acs (RIN61_07845), RIN61_20455.
* Acetyl adenylate <=> Acetyl-CoA. Acetyl adenylate + CoA <=> AMP + Acetyl-CoA (R00236, EC 6.2.1.1). Catalysed by acetyl-CoA synthetase: acs, RIN61_20455.
* Acetyl-CoA => Acetoacetyl-CoA. 2 Acetyl-CoA <=> CoA + Acetoacetyl-CoA (R00238, EC 2.3.1.9). Catalysed by acetyl-CoA C-acetyltransferase: RIN61_01330, RIN61_07435, RIN61_14825, RIN61_20465.
* Acetyl-CoA => (S)-Malate. (S)-Malate + CoA <=> Acetyl-CoA + H2O + Glyoxylate (R00472, EC 2.3.3.9). Catalysed by malate synthase: RIN61_13610.
* Pyruvate => Oxaloacetate. ATP + Pyruvate + HCO3- <=> ADP + Orthophosphate + Oxaloacetate (R00344, EC 6.4.1.1). Catalysed by pyruvate carboxylase subunit B: oadA (RIN61_11595).
* Acetyl-CoA => Malonyl-CoA. ATP + Acetyl-CoA + HCO3- <=> ADP + Orthophosphate + Malonyl-CoA (R00742, EC 6.4.1.2). Catalysed by acetyl-CoA carboxylase, biotin carboxylase subunit: accC (RIN61_14700); acetyl-CoA carboxylase carboxyl transferase subunit alpha: accA (RIN61_17560); acetyl-CoA carboxylase carboxyl transferase subunit beta: accD (RIN61_19295); acetyl-CoA carboxylase biotin carboxyl carrier protein: accB (RIN61_14705).
* Acetyl-CoA => alpha-Isopropylmalate. alpha-Isopropylmalate + CoA <=> Acetyl-CoA + 3-Methyl-2-oxobutanoic acid + H2O (R01213, EC 2.3.3.13). Catalysed by 2-isopropylmalate synthase: leuA (RIN61_16870).
* (R)-Lactate => Pyruvate. (R)-Lactate + Acceptor <=> Pyruvate + Reduced acceptor (R00297, EC 1.1.99.6). Catalysed by D-lactate dehydrogenase: RIN61_08035.
* Oxaloacetate <=> Phosphoenolpyruvate. ATP + Oxaloacetate <=> ADP + Phosphoenolpyruvate + CO2 (R00341, EC 4.1.1.49). Catalysed by phosphoenolpyruvate carboxykinase (ATP): RIN61_13040.
* Phosphoenolpyruvate => Pyruvate. Nucleoside triphosphate + Pyruvate <=> NDP + Phosphoenolpyruvate (R02320, EC 2.7.1.40). Catalysed by pyruvate kinase: pyk.
* (S)-Malate <=> Fumarate. (S)-Malate <=> Fumarate + H2O (R01082, EC 4.2.1.2). Catalysed by fumarate hydratase, class I: RIN61_06555.
* (S)-Malate <=> Oxaloacetate. (S)-Malate + FAD <=> Oxaloacetate + FADH2 (R01257, EC 1.1.5.4). Catalysed by malate dehydrogenase (quinone): mqo (RIN61_15750), mqo (RIN61_24610).
* (S)-Lactate => Pyruvate. (S)-Lactate + 2 Ferricytochrome c <=> Pyruvate + 2 Ferrocytochrome c + 2 H+ (R00196, EC 1.1.2.3). Catalysed by L-lactate dehydrogenase (cytochrome): lldD (RIN61_08030).
* Ethanol <=> Acetaldehyde. Ethanol + NADP+ <=> Acetaldehyde + NADPH + H+ (R00746, EC 1.1.1.2). Catalysed by alcohol dehydrogenase (NADP+): calA (RIN61_01655).
* Acetaldehyde <=> Acetate. Acetaldehyde + NADP+ + H2O <=> Acetate + NADPH + H+ (R00711, EC 1.2.1.-). Catalysed by aldehyde dehydrogenase: RIN61_14635, RIN61_22710.
* Ethanol <=> Acetaldehyde. Ethanol + NAD+ <=> Acetaldehyde + NADH + H+ (R00754, EC 1.1.1.1). Catalysed by alcohol dehydrogenase, propanol-preferring: adhP (RIN61_01820).
* (R)-S-Lactoylglutathione <=> Methylglyoxal. (R)-S-Lactoylglutathione <=> Glutathione + Methylglyoxal (R02530, EC 4.4.1.5). Catalysed by lactoylglutathione lyase: gloA (RIN61_01390).
* Ethanol <=> Acetaldehyde. Ethanol + 2 Ferricytochrome c <=> 2 Ferrocytochrome c + Acetaldehyde + 2 H+ (R05198, EC 1.1.2.8). Catalysed by alcohol dehydrogenase (cytochrome c): exaA (RIN61_22680), pedH (RIN61_22705).

[Other genes on the map]
* RIN61_02535: D-glycerate dehydrogenase [K00090; EC 1.1.1.79, 1.1.1.81, 1.1.1.215]

[Modules complete in this genome]
* Pyruvate oxidation, pyruvate => acetyl-CoA (M00307)
